AGORA2 Micrococcus luteus RIT305: Arginine and proline metabolism
Organism: Micrococcus luteus RIT305
16 reactions and 14 genes.
Reactions are grouped by the subsystem they have in other AGORA2 strains.

1. 5-deoxyadenosine nuclosidase (5DOAN)
   5-Deoxyadenosine + H2O -> 5-deoxyribose + Adenine  (cytoplasm)

2. Trans-aconitate methyltransferase (ACONMT), EC 2.1.1.144
   trans-Aconitate + S-Adenosyl-L-methionine -> E-3-carboxy-2-pentenedioate 6-methyl ester + S-Adenosyl-L-homocysteine  (cytoplasm)
   Genes: Micrococcus_luteus_RIT305__.RAST.CDS.1057

3. acetylornithine transaminase (ACOTA), EC 2.6.1.11
   N(2)-acetyl-L-ornithine + 2-Oxoglutarate <-> 2-acetamido-5-oxopentanoate + L-glutamate  (cytoplasm)
   Genes: Micrococcus_luteus_RIT305__.RAST.CDS.1338

4. glutamate 5-kinase (GLU5K), EC 2.7.2.11
   ATP + L-glutamate -> ADP + L-Glutamate 5-phosphate  (cytoplasm)
   Genes: Micrococcus_luteus_RIT305__.RAST.CDS.443

5. Glutamate-5-semialdehyde dehydrogenase, reversible (G5SDr), EC 1.2.1.41
   L-Glutamate 5-phosphate + H+ + NADPH <-> L-Glutamate 5-semialdehyde + NADP+ + phosphate  (cytoplasm)
   Genes: Micrococcus_luteus_RIT305__.RAST.CDS.444

6. ornithine transacetylase (ORNTAC), EC 2.3.1.35
   N(2)-acetyl-L-ornithine + L-glutamate <-> N-acetyl-L-glutamate(2-) + Ornithine  (cytoplasm)
   Genes: Micrococcus_luteus_RIT305__.RAST.CDS.1340

7. acetylglutamate kinase (ACGK), EC 2.7.2.8
   N-acetyl-L-glutamate(2-) + ATP -> N-acetyl-L-gamma-glutamyl phosphate(3-) + ADP  (cytoplasm)
   Genes: Micrococcus_luteus_RIT305__.RAST.CDS.1339

8. ornithine cyclodeaminase (ORNCD), EC 4.3.1.12
   Ornithine -> Ammonium + L-proline  (cytoplasm)
   Genes: Micrococcus_luteus_RIT305__.RAST.CDS.2162

9. L-ProlineNADP+ 5-oxidoreductase (P5CRyr), EC 1.5.1.2
   NADP+ + L-proline <-> 1-Pyrroline-5-carboxylate + 2 H+ + NADPH  (cytoplasm)
   Genes: Micrococcus_luteus_RIT305__.RAST.CDS.1969

10. L-ProlineNAD+ 5-Oxidoreductase (PRO1x), EC 1.5.1.2, 1.5.99.8
   NAD+ + L-proline -> 1-Pyrroline-5-carboxylate + 2 H+ + NADH  (cytoplasm)
   Genes: Micrococcus_luteus_RIT305__.RAST.CDS.1969

11. Proline Dehydrogenase (PROD2), EC 1.5.-.-, 1.5.99.8
   FAD + L-proline -> 1-Pyrroline-5-carboxylate + FADH2 + H+  (cytoplasm)
   Genes: Micrococcus_luteus_RIT305__.RAST.CDS.1723

12. Adenosylmethionine Decarboxylase (ADMDC), EC 4.1.1.50
   S-Adenosyl-L-methionine + H+ -> S-Adenosylmethioninamine + CO2  (cytoplasm)

13. allophanate hydrolase (ALPHNH), EC 3.5.1.54
   Allophanate + H2O + 3 H+ -> 2 CO2 + 2 Ammonium  (cytoplasm)
   Genes: unknown gene and Micrococcus_luteus_RIT305__.RAST.CDS.1707

14. L-Erythro-4-Hydroxyglutamate:2-Oxoglutarate Aminotransferase (EHGLAT), EC 2.6.1.1
   2-Oxoglutarate + erythro-4-hydroxy-L-glutamate(1-) -> 4-hydroxy-2-oxoglutarate(2-) + L-glutamate  (cytoplasm)
   Genes: Micrococcus_luteus_RIT305__.RAST.CDS.1753 or Micrococcus_luteus_RIT305__.RAST.CDS.646 or Micrococcus_luteus_RIT305__.RAST.CDS.1732 or Micrococcus_luteus_RIT305__.RAST.CDS.383

15. methylthioadenosine nucleosidase (MTAN), EC 3.2.2.16
   5-Methylthioadenosine + H2O -> 5-Methylthio-D-ribose + Adenine  (cytoplasm)

16. Proline dehydrogenase (trans-4-Hydroxy-L-proline) (PROD3), EC 1.5.99.8
   trans-4-hydroxy-L-proline + FAD <-> L-1-Pyrroline-3-hydroxy-5-carboxylate + FADH2 + H+  (cytoplasm)
   Genes: Micrococcus_luteus_RIT305__.RAST.CDS.1723